Organism: Dorea phocaeensis. Proteins placed by automatic annotation (unreviewed entries).

Other members. Genes: efp (G5A66_03345, A0A850HHS3)

Pathway: polypeptide chain elongation (protein biosynthesis) in Dorea phocaeensis.
